Path2Models BMID000000142767: Retinol metabolism
Organism: Burkholderia phenoliruptrix BR3459a
2 reactions and 3 genes.
The model assigns no subsystems; reactions are grouped by the KEGG pathway of their KEGG reaction, so a group may be only a fragment of its pathway. Arrows are two-way because the pipeline did not curate directions.

1. retinol:NAD+ oxidoreductase, EC 1.1.1.1, 1.1.1.105
   H(+) + NADH(2-) + retinal <-> all-trans-retinol + NAD(+)  (intracellular)
   Genes: BUPH_00640 or BUPH_01567 or BUPH_03428

2. retinol: NADP+ oxidoreductase, EC 1.1.1.-, 1.1.1.105, 1.1.1.300
   H(+) + retinal + NADPH <-> all-trans-retinol + NADP(+)  (intracellular)
   Genes: BUPH_00640 or BUPH_01567 or BUPH_03428